ecModel (Yeast-Species-GEMs, ec_Schizosaccharomyces_pombe_GEM): Steroid biosynthesis (part 3 of 3)
Organism: Schizosaccharomyces pombe
374 reactions and 25 genes.

264. TAG lipase (1-18:1, 2-18:1, 3-18:1), lipid particle (No2) (r_3295No2)
   2.05e-05 prot_Q9Y827 [cytoplasm] + pmet_r_3295 [lipid particle] → H+ [lipid particle] + oleate [lipid particle] + diglyceride (1-18:1, 2-18:1) [lipid particle]
   Genes: TGL4

265. TAG lipase (1-18:1, 2-18:1, 3-18:1), lipid particle (No3) (r_3295No3)
   5.623e-07 prot_Q9Y7P3 [cytoplasm] + pmet_r_3295 [lipid particle] → H+ [lipid particle] + oleate [lipid particle] + diglyceride (1-18:1, 2-18:1) [lipid particle]
   Genes: TGL3

266. TAG lipase (1-18:1, 2-18:1, 3-18:1), lipid particle (No4) (r_3295No4)
   5.623e-07 prot_Q12043 [cytoplasm] + pmet_r_3295 [lipid particle] → H+ [lipid particle] + oleate [lipid particle] + diglyceride (1-18:1, 2-18:1) [lipid particle]
   Genes: TGL5

267. PC phospholipase A2 (1-16:0, 2-16:1), lipid particle (No1) (r_3316No1)
   H2O [lipid particle] + phosphatidylcholine (1-16:0, 2-16:1) [lipid particle] + 2.05e-05 prot_Q9Y827 [cytoplasm] → H+ [lipid particle] + palmitoleate [lipid particle] + 1-acylglycerophosphocholine (16:0) [lipid particle]
   Genes: TGL4

268. PC phospholipase A2 (1-16:1, 2-16:1), lipid particle (No1) (r_3317No1)
   H2O [lipid particle] + phosphatidylcholine (1-16:1, 2-16:1) [lipid particle] + 2.05e-05 prot_Q9Y827 [cytoplasm] → H+ [lipid particle] + palmitoleate [lipid particle] + 1-acylglycerophosphocholine (16:1) [lipid particle]
   Genes: TGL4

269. PC phospholipase A2 (1-18:0, 2-16:1), lipid particle (No1) (r_3318No1)
   H2O [lipid particle] + phosphatidylcholine (1-18:0, 2-16:1) [lipid particle] + 2.05e-05 prot_Q9Y827 [cytoplasm] → H+ [lipid particle] + palmitoleate [lipid particle] + 1-acylglycerophosphocholine (18:0) [lipid particle]
   Genes: TGL4

270. PC phospholipase A2 (1-18:1, 2-16:1), lipid particle (No1) (r_3319No1)
   H2O [lipid particle] + phosphatidylcholine (1-18:1, 2-16:1) [lipid particle] + 2.05e-05 prot_Q9Y827 [cytoplasm] → H+ [lipid particle] + palmitoleate [lipid particle] + 1-acylglycerophosphocholine (18:1) [lipid particle]
   Genes: TGL4

271. PC phospholipase A2 (1-16:0, 2-18:1), lipid particle (No1) (r_3320No1)
   H2O [lipid particle] + phosphatidylcholine (1-16:0, 2-18:1) [lipid particle] + 2.05e-05 prot_Q9Y827 [cytoplasm] → H+ [lipid particle] + oleate [lipid particle] + 1-acylglycerophosphocholine (16:0) [lipid particle]
   Genes: TGL4

272. PC phospholipase A2 (1-16:1, 2-18:1), lipid particle (No1) (r_3321No1)
   H2O [lipid particle] + phosphatidylcholine (1-16:1, 2-18:1) [lipid particle] + 2.05e-05 prot_Q9Y827 [cytoplasm] → H+ [lipid particle] + oleate [lipid particle] + 1-acylglycerophosphocholine (16:1) [lipid particle]
   Genes: TGL4

273. PC phospholipase A2 (1-18:0, 2-18:1), lipid particle (No1) (r_3322No1)
   H2O [lipid particle] + phosphatidylcholine (1-18:0, 2-18:1) [lipid particle] + 2.05e-05 prot_Q9Y827 [cytoplasm] → H+ [lipid particle] + oleate [lipid particle] + 1-acylglycerophosphocholine (18:0) [lipid particle]
   Genes: TGL4

274. PC phospholipase A2 (1-18:1, 2-18:1), lipid particle (No1) (r_3323No1)
   H2O [lipid particle] + phosphatidylcholine (1-18:1, 2-18:1) [lipid particle] + 2.05e-05 prot_Q9Y827 [cytoplasm] → H+ [lipid particle] + oleate [lipid particle] + 1-acylglycerophosphocholine (18:1) [lipid particle]
   Genes: TGL4

275. PE phospholipase A2 (1-16:0, 2-16:1), lipid particle (No1) (r_3324No1)
   H2O [lipid particle] + phosphatidylethanolamine (1-16:0, 2-16:1) [lipid particle] + 2.05e-05 prot_Q9Y827 [cytoplasm] → H+ [lipid particle] + palmitoleate [lipid particle] + 1-acylglycerophosphoethanolamine (16:0) [lipid particle]
   Genes: TGL4

276. PE phospholipase A2 (1-16:1, 2-16:1), lipid particle (No1) (r_3325No1)
   H2O [lipid particle] + phosphatidylethanolamine (1-16:1, 2-16:1) [lipid particle] + 2.05e-05 prot_Q9Y827 [cytoplasm] → H+ [lipid particle] + palmitoleate [lipid particle] + 1-acylglycerophosphoethanolamine (16:1) [lipid particle]
   Genes: TGL4

277. PE phospholipase A2 (1-18:0, 2-16:1), lipid particle (No1) (r_3326No1)
   H2O [lipid particle] + phosphatidylethanolamine (1-18:0, 2-16:1) [lipid particle] + 2.05e-05 prot_Q9Y827 [cytoplasm] → H+ [lipid particle] + palmitoleate [lipid particle] + 1-acylglycerophosphoethanolamine (18:0) [lipid particle]
   Genes: TGL4

278. PE phospholipase A2 (1-18:1, 2-16:1), lipid particle (No1) (r_3327No1)
   H2O [lipid particle] + phosphatidylethanolamine (1-18:1, 2-16:1) [lipid particle] + 2.05e-05 prot_Q9Y827 [cytoplasm] → H+ [lipid particle] + palmitoleate [lipid particle] + 1-acylglycerophosphoethanolamine (18:1) [lipid particle]
   Genes: TGL4

279. PE phospholipase A2 (1-16:0, 2-18:1), lipid particle (No1) (r_3328No1)
   H2O [lipid particle] + phosphatidylethanolamine (1-16:0, 2-18:1) [lipid particle] + 2.05e-05 prot_Q9Y827 [cytoplasm] → H+ [lipid particle] + oleate [lipid particle] + 1-acylglycerophosphoethanolamine (16:0) [lipid particle]
   Genes: TGL4

280. PE phospholipase A2 (1-16:1, 2-18:1), lipid particle (No1) (r_3329No1)
   H2O [lipid particle] + phosphatidylethanolamine (1-16:1, 2-18:1) [lipid particle] + 2.05e-05 prot_Q9Y827 [cytoplasm] → H+ [lipid particle] + oleate [lipid particle] + 1-acylglycerophosphoethanolamine (16:1) [lipid particle]
   Genes: TGL4

281. PE phospholipase A2 (1-18:0, 2-18:1), lipid particle (No1) (r_3330No1)
   H2O [lipid particle] + phosphatidylethanolamine (1-18:0, 2-18:1) [lipid particle] + 2.05e-05 prot_Q9Y827 [cytoplasm] → H+ [lipid particle] + oleate [lipid particle] + 1-acylglycerophosphoethanolamine (18:0) [lipid particle]
   Genes: TGL4

282. PE phospholipase A2 (1-18:1, 2-18:1), lipid particle (No1) (r_3331No1)
   H2O [lipid particle] + phosphatidylethanolamine (1-18:1, 2-18:1) [lipid particle] + 2.05e-05 prot_Q9Y827 [cytoplasm] → H+ [lipid particle] + oleate [lipid particle] + 1-acylglycerophosphoethanolamine (18:1) [lipid particle]
   Genes: TGL4

283. acyl-CoA:sterol acyltransferase (oleoyl-CoA:episterol), ER membrane (No1) (r_0126No1)
   oleoyl-CoA [endoplasmic reticulum membrane] + episterol [endoplasmic reticulum membrane] + 2.69e-08 prot_P25628 [cytoplasm] → CoA [endoplasmic reticulum membrane] + episteryl oleate [endoplasmic reticulum membrane]
   Genes: ARE1

284. acyl-CoA:sterol acyltransferase (oleoyl-CoA:episterol), ER membrane (reversible) (No1) (r_0126_REVNo1)
   CoA [endoplasmic reticulum membrane] + episteryl oleate [endoplasmic reticulum membrane] + 2.69e-08 prot_P25628 [cytoplasm] → oleoyl-CoA [endoplasmic reticulum membrane] + episterol [endoplasmic reticulum membrane]
   Genes: ARE1

285. acyl-CoA:sterol acyltransferase (oleoyl-CoA:ergosterol), ER membrane (arm) (arm_r_0127)
   oleoyl-CoA + ergosterol → pmet_r_0127  (endoplasmic reticulum membrane)
   Genes: ARE1 or ARE2

286. acyl-CoA:sterol acyltransferase (oleoyl-CoA:ergosterol), ER membrane (No1) (r_0127No1)
   2.69e-08 prot_P25628 [cytoplasm] + pmet_r_0127 [endoplasmic reticulum membrane] → CoA [endoplasmic reticulum membrane] + ergosteryl oleate [endoplasmic reticulum membrane]
   Genes: ARE1

287. acyl-CoA:sterol acyltransferase (oleoyl-CoA:ergosterol), ER membrane (reversible) (arm) (arm_r_0127_REV)
   CoA + ergosteryl oleate → pmet_r_0127_REV  (endoplasmic reticulum membrane)
   Genes: ARE1 or ARE2

288. acyl-CoA:sterol acyltransferase (oleoyl-CoA:ergosterol), ER membrane (reversible) (No1) (r_0127_REVNo1)
   2.69e-08 prot_P25628 [cytoplasm] + pmet_r_0127_REV [endoplasmic reticulum membrane] → oleoyl-CoA [endoplasmic reticulum membrane] + ergosterol [endoplasmic reticulum membrane]
   Genes: ARE1

289. acyl-CoA:sterol acyltransferase (oleoyl-CoA:fecosterol), ER membrane (No1) (r_0128No1)
   oleoyl-CoA [endoplasmic reticulum membrane] + fecosterol [endoplasmic reticulum membrane] + 2.69e-08 prot_P25628 [cytoplasm] → CoA [endoplasmic reticulum membrane] + fecosteryl oleate [endoplasmic reticulum membrane]
   Genes: ARE1

290. acyl-CoA:sterol acyltransferase (oleoyl-CoA:fecosterol), ER membrane (reversible) (No1) (r_0128_REVNo1)
   CoA [endoplasmic reticulum membrane] + fecosteryl oleate [endoplasmic reticulum membrane] + 2.69e-08 prot_P25628 [cytoplasm] → oleoyl-CoA [endoplasmic reticulum membrane] + fecosterol [endoplasmic reticulum membrane]
   Genes: ARE1

291. acyl-CoA:sterol acyltransferase (oleoyl-CoA:lanosterol), ER membrane (No1) (r_0129No1)
   oleoyl-CoA [endoplasmic reticulum membrane] + lanosterol [endoplasmic reticulum membrane] + 2.69e-08 prot_P25628 [cytoplasm] → CoA [endoplasmic reticulum membrane] + lanosteryl oleate [endoplasmic reticulum membrane]
   Genes: ARE1

292. acyl-CoA:sterol acyltransferase (oleoyl-CoA:lanosterol), ER membrane (reversible) (No1) (r_0129_REVNo1)
   CoA [endoplasmic reticulum membrane] + lanosteryl oleate [endoplasmic reticulum membrane] + 2.69e-08 prot_P25628 [cytoplasm] → oleoyl-CoA [endoplasmic reticulum membrane] + lanosterol [endoplasmic reticulum membrane]
   Genes: ARE1

293. acyl-CoA:sterol acyltransferase (oleoyl-CoA:zymosterol), ER membrane (No1) (r_0130No1)
   oleoyl-CoA [endoplasmic reticulum membrane] + zymosterol [endoplasmic reticulum membrane] + 2.69e-08 prot_P25628 [cytoplasm] → CoA [endoplasmic reticulum membrane] + zymosteryl oleate [endoplasmic reticulum membrane]
   Genes: ARE1

294. acyl-CoA:sterol acyltransferase (oleoyl-CoA:zymosterol), ER membrane (reversible) (No1) (r_0130_REVNo1)
   CoA [endoplasmic reticulum membrane] + zymosteryl oleate [endoplasmic reticulum membrane] + 2.69e-08 prot_P25628 [cytoplasm] → oleoyl-CoA [endoplasmic reticulum membrane] + zymosterol [endoplasmic reticulum membrane]
   Genes: ARE1

295. diacylglycerol acyltransferase (1-16:0, 2-16:1, 3-18:1), ER membrane (arm) (arm_r_2392)
   oleoyl-CoA + diglyceride (1-16:0, 2-16:1) → pmet_r_2392  (endoplasmic reticulum membrane)
   Genes: ARE1 or ARE2 or DGA1

296. diacylglycerol acyltransferase (1-16:0, 2-16:1, 3-18:1), ER membrane (No1) (r_2392No1)
   2.69e-08 prot_P25628 [cytoplasm] + pmet_r_2392 [endoplasmic reticulum membrane] → CoA [endoplasmic reticulum membrane] + triglyceride (1-16:0, 2-16:1, 3-18:1) [endoplasmic reticulum membrane]
   Genes: ARE1

297. diacylglycerol acyltransferase (1-16:0, 2-16:1, 3-18:1), ER membrane (No2) (r_2392No2)
   2.69e-08 prot_Q10269 [cytoplasm] + pmet_r_2392 [endoplasmic reticulum membrane] → CoA [endoplasmic reticulum membrane] + triglyceride (1-16:0, 2-16:1, 3-18:1) [endoplasmic reticulum membrane]
   Genes: ARE2

298. diacylglycerol acyltransferase (1-16:0, 2-16:1, 3-18:1), ER membrane (No3) (r_2392No3)
   0.00030193 prot_O74850 [cytoplasm] + pmet_r_2392 [endoplasmic reticulum membrane] → CoA [endoplasmic reticulum membrane] + triglyceride (1-16:0, 2-16:1, 3-18:1) [endoplasmic reticulum membrane]
   Genes: DGA1

299. diacylglycerol acyltransferase (1-16:0, 2-18:1, 3-18:1), ER membrane (arm) (arm_r_2393)
   oleoyl-CoA + diglyceride (1-16:0, 2-18:1) → pmet_r_2393  (endoplasmic reticulum membrane)
   Genes: ARE1 or ARE2 or DGA1

300. diacylglycerol acyltransferase (1-16:0, 2-18:1, 3-18:1), ER membrane (No1) (r_2393No1)
   2.69e-08 prot_P25628 [cytoplasm] + pmet_r_2393 [endoplasmic reticulum membrane] → CoA [endoplasmic reticulum membrane] + triglyceride (1-16:0, 2-18:1, 3-18:1) [endoplasmic reticulum membrane]
   Genes: ARE1

301. diacylglycerol acyltransferase (1-16:0, 2-18:1, 3-18:1), ER membrane (No2) (r_2393No2)
   2.69e-08 prot_Q10269 [cytoplasm] + pmet_r_2393 [endoplasmic reticulum membrane] → CoA [endoplasmic reticulum membrane] + triglyceride (1-16:0, 2-18:1, 3-18:1) [endoplasmic reticulum membrane]
   Genes: ARE2

302. diacylglycerol acyltransferase (1-16:0, 2-18:1, 3-18:1), ER membrane (No3) (r_2393No3)
   0.00030193 prot_O74850 [cytoplasm] + pmet_r_2393 [endoplasmic reticulum membrane] → CoA [endoplasmic reticulum membrane] + triglyceride (1-16:0, 2-18:1, 3-18:1) [endoplasmic reticulum membrane]
   Genes: DGA1

303. diacylglycerol acyltransferase (1-16:1, 2-16:1, 3-18:1), ER membrane (arm) (arm_r_2394)
   oleoyl-CoA + diglyceride (1-16:1, 2-16:1) → pmet_r_2394  (endoplasmic reticulum membrane)
   Genes: ARE1 or ARE2 or DGA1

304. diacylglycerol acyltransferase (1-16:1, 2-16:1, 3-18:1), ER membrane (No1) (r_2394No1)
   2.69e-08 prot_P25628 [cytoplasm] + pmet_r_2394 [endoplasmic reticulum membrane] → CoA [endoplasmic reticulum membrane] + triglyceride (1-16:1, 2-16:1, 3-18:1) [endoplasmic reticulum membrane]
   Genes: ARE1

305. diacylglycerol acyltransferase (1-16:1, 2-16:1, 3-18:1), ER membrane (No2) (r_2394No2)
   2.69e-08 prot_Q10269 [cytoplasm] + pmet_r_2394 [endoplasmic reticulum membrane] → CoA [endoplasmic reticulum membrane] + triglyceride (1-16:1, 2-16:1, 3-18:1) [endoplasmic reticulum membrane]
   Genes: ARE2

306. diacylglycerol acyltransferase (1-16:1, 2-16:1, 3-18:1), ER membrane (No3) (r_2394No3)
   0.00030193 prot_O74850 [cytoplasm] + pmet_r_2394 [endoplasmic reticulum membrane] → CoA [endoplasmic reticulum membrane] + triglyceride (1-16:1, 2-16:1, 3-18:1) [endoplasmic reticulum membrane]
   Genes: DGA1

307. diacylglycerol acyltransferase (1-16:1, 2-18:1, 3-18:1), ER membrane (arm) (arm_r_2395)
   oleoyl-CoA + diglyceride (1-16:1, 2-18:1) → pmet_r_2395  (endoplasmic reticulum membrane)
   Genes: ARE1 or ARE2 or DGA1

308. diacylglycerol acyltransferase (1-16:1, 2-18:1, 3-18:1), ER membrane (No1) (r_2395No1)
   2.69e-08 prot_P25628 [cytoplasm] + pmet_r_2395 [endoplasmic reticulum membrane] → CoA [endoplasmic reticulum membrane] + triglyceride (1-16:1, 2-18:1, 3-18:1) [endoplasmic reticulum membrane]
   Genes: ARE1

309. diacylglycerol acyltransferase (1-16:1, 2-18:1, 3-18:1), ER membrane (No2) (r_2395No2)
   2.69e-08 prot_Q10269 [cytoplasm] + pmet_r_2395 [endoplasmic reticulum membrane] → CoA [endoplasmic reticulum membrane] + triglyceride (1-16:1, 2-18:1, 3-18:1) [endoplasmic reticulum membrane]
   Genes: ARE2

310. diacylglycerol acyltransferase (1-16:1, 2-18:1, 3-18:1), ER membrane (No3) (r_2395No3)
   0.00030193 prot_O74850 [cytoplasm] + pmet_r_2395 [endoplasmic reticulum membrane] → CoA [endoplasmic reticulum membrane] + triglyceride (1-16:1, 2-18:1, 3-18:1) [endoplasmic reticulum membrane]
   Genes: DGA1

311. diacylglycerol acyltransferase (1-18:0, 2-16:1, 3-18:1), ER membrane (arm) (arm_r_2396)
   oleoyl-CoA + diglyceride (1-18:0, 2-16:1) → pmet_r_2396  (endoplasmic reticulum membrane)
   Genes: ARE1 or ARE2 or DGA1

312. diacylglycerol acyltransferase (1-18:0, 2-16:1, 3-18:1), ER membrane (No1) (r_2396No1)
   2.69e-08 prot_P25628 [cytoplasm] + pmet_r_2396 [endoplasmic reticulum membrane] → CoA [endoplasmic reticulum membrane] + triglyceride (1-18:0, 2-16:1, 3-18:1) [endoplasmic reticulum membrane]
   Genes: ARE1

313. diacylglycerol acyltransferase (1-18:0, 2-16:1, 3-18:1), ER membrane (No2) (r_2396No2)
   2.69e-08 prot_Q10269 [cytoplasm] + pmet_r_2396 [endoplasmic reticulum membrane] → CoA [endoplasmic reticulum membrane] + triglyceride (1-18:0, 2-16:1, 3-18:1) [endoplasmic reticulum membrane]
   Genes: ARE2

314. diacylglycerol acyltransferase (1-18:0, 2-16:1, 3-18:1), ER membrane (No3) (r_2396No3)
   0.00030193 prot_O74850 [cytoplasm] + pmet_r_2396 [endoplasmic reticulum membrane] → CoA [endoplasmic reticulum membrane] + triglyceride (1-18:0, 2-16:1, 3-18:1) [endoplasmic reticulum membrane]
   Genes: DGA1

315. diacylglycerol acyltransferase (1-18:0, 2-18:1, 3-18:1), ER membrane (arm) (arm_r_2397)
   oleoyl-CoA + diglyceride (1-18:0, 2-18:1) → pmet_r_2397  (endoplasmic reticulum membrane)
   Genes: ARE1 or ARE2 or DGA1

316. diacylglycerol acyltransferase (1-18:0, 2-18:1, 3-18:1), ER membrane (No1) (r_2397No1)
   2.69e-08 prot_P25628 [cytoplasm] + pmet_r_2397 [endoplasmic reticulum membrane] → CoA [endoplasmic reticulum membrane] + triglyceride (1-18:0, 2-18:1, 3-18:1) [endoplasmic reticulum membrane]
   Genes: ARE1

317. diacylglycerol acyltransferase (1-18:0, 2-18:1, 3-18:1), ER membrane (No2) (r_2397No2)
   2.69e-08 prot_Q10269 [cytoplasm] + pmet_r_2397 [endoplasmic reticulum membrane] → CoA [endoplasmic reticulum membrane] + triglyceride (1-18:0, 2-18:1, 3-18:1) [endoplasmic reticulum membrane]
   Genes: ARE2

318. diacylglycerol acyltransferase (1-18:0, 2-18:1, 3-18:1), ER membrane (No3) (r_2397No3)
   0.00030193 prot_O74850 [cytoplasm] + pmet_r_2397 [endoplasmic reticulum membrane] → CoA [endoplasmic reticulum membrane] + triglyceride (1-18:0, 2-18:1, 3-18:1) [endoplasmic reticulum membrane]
   Genes: DGA1

319. diacylglycerol acyltransferase (1-18:1, 2-16:1, 3-18:1), ER membrane (arm) (arm_r_2398)
   oleoyl-CoA + diglyceride (1-18:1, 2-16:1) → pmet_r_2398  (endoplasmic reticulum membrane)
   Genes: ARE1 or ARE2 or DGA1

320. diacylglycerol acyltransferase (1-18:1, 2-16:1, 3-18:1), ER membrane (No1) (r_2398No1)
   2.69e-08 prot_P25628 [cytoplasm] + pmet_r_2398 [endoplasmic reticulum membrane] → CoA [endoplasmic reticulum membrane] + triglyceride (1-18:1, 2-16:1, 3-18:1) [endoplasmic reticulum membrane]
   Genes: ARE1

321. diacylglycerol acyltransferase (1-18:1, 2-16:1, 3-18:1), ER membrane (No2) (r_2398No2)
   2.69e-08 prot_Q10269 [cytoplasm] + pmet_r_2398 [endoplasmic reticulum membrane] → CoA [endoplasmic reticulum membrane] + triglyceride (1-18:1, 2-16:1, 3-18:1) [endoplasmic reticulum membrane]
   Genes: ARE2

322. diacylglycerol acyltransferase (1-18:1, 2-16:1, 3-18:1), ER membrane (No3) (r_2398No3)
   0.00030193 prot_O74850 [cytoplasm] + pmet_r_2398 [endoplasmic reticulum membrane] → CoA [endoplasmic reticulum membrane] + triglyceride (1-18:1, 2-16:1, 3-18:1) [endoplasmic reticulum membrane]
   Genes: DGA1

323. diacylglycerol acyltransferase (1-18:1, 2-18:1, 3-18:1), ER membrane (arm) (arm_r_2399)
   oleoyl-CoA + diglyceride (1-18:1, 2-18:1) → pmet_r_2399  (endoplasmic reticulum membrane)
   Genes: ARE1 or ARE2 or DGA1

324. diacylglycerol acyltransferase (1-18:1, 2-18:1, 3-18:1), ER membrane (No1) (r_2399No1)
   2.69e-08 prot_P25628 [cytoplasm] + pmet_r_2399 [endoplasmic reticulum membrane] → CoA [endoplasmic reticulum membrane] + triglyceride (1-18:1, 2-18:1, 3-18:1) [endoplasmic reticulum membrane]
   Genes: ARE1

325. diacylglycerol acyltransferase (1-18:1, 2-18:1, 3-18:1), ER membrane (No2) (r_2399No2)
   2.69e-08 prot_Q10269 [cytoplasm] + pmet_r_2399 [endoplasmic reticulum membrane] → CoA [endoplasmic reticulum membrane] + triglyceride (1-18:1, 2-18:1, 3-18:1) [endoplasmic reticulum membrane]
   Genes: ARE2

326. diacylglycerol acyltransferase (1-18:1, 2-18:1, 3-18:1), ER membrane (No3) (r_2399No3)
   0.00030193 prot_O74850 [cytoplasm] + pmet_r_2399 [endoplasmic reticulum membrane] → CoA [endoplasmic reticulum membrane] + triglyceride (1-18:1, 2-18:1, 3-18:1) [endoplasmic reticulum membrane]
   Genes: DGA1

327. acyl-CoA:sterol acyltransferase (palmitoleoyl-CoA:zymosterol), ER membrane (No1) (r_0135No1)
   palmitoleoyl-CoA(4-) [endoplasmic reticulum membrane] + zymosterol [endoplasmic reticulum membrane] + 2.69e-08 prot_P25628 [cytoplasm] → CoA [endoplasmic reticulum membrane] + zymosteryl palmitoleate [endoplasmic reticulum membrane]
   Genes: ARE1

328. acyl-CoA:sterol acyltransferase (palmitoleoyl-CoA:zymosterol), ER membrane (reversible) (No1) (r_0135_REVNo1)
   CoA [endoplasmic reticulum membrane] + zymosteryl palmitoleate [endoplasmic reticulum membrane] + 2.69e-08 prot_P25628 [cytoplasm] → palmitoleoyl-CoA(4-) [endoplasmic reticulum membrane] + zymosterol [endoplasmic reticulum membrane]
   Genes: ARE1

329. acyl-CoA:sterol acyltransferase (palmitoleoyl-CoA:episterol), ER membrane (No1) (r_0131No1)
   palmitoleoyl-CoA(4-) [endoplasmic reticulum membrane] + episterol [endoplasmic reticulum membrane] + 2.69e-08 prot_P25628 [cytoplasm] → CoA [endoplasmic reticulum membrane] + episteryl palmitoleate [endoplasmic reticulum membrane]
   Genes: ARE1

330. acyl-CoA:sterol acyltransferase (palmitoleoyl-CoA:episterol), ER membrane (reversible) (No1) (r_0131_REVNo1)
   CoA [endoplasmic reticulum membrane] + episteryl palmitoleate [endoplasmic reticulum membrane] + 2.69e-08 prot_P25628 [cytoplasm] → palmitoleoyl-CoA(4-) [endoplasmic reticulum membrane] + episterol [endoplasmic reticulum membrane]
   Genes: ARE1

331. acyl-CoA:sterol acyltransferase (palmitoleoyl-CoA:ergosterol), ER membrane (arm) (arm_r_0132)
   palmitoleoyl-CoA(4-) + ergosterol → pmet_r_0132  (endoplasmic reticulum membrane)
   Genes: ARE1 or ARE2

332. acyl-CoA:sterol acyltransferase (palmitoleoyl-CoA:ergosterol), ER membrane (No1) (r_0132No1)
   2.69e-08 prot_P25628 [cytoplasm] + pmet_r_0132 [endoplasmic reticulum membrane] → CoA [endoplasmic reticulum membrane] + ergosteryl palmitoleate [endoplasmic reticulum membrane]
   Genes: ARE1

333. acyl-CoA:sterol acyltransferase (palmitoleoyl-CoA:ergosterol), ER membrane (reversible) (arm) (arm_r_0132_REV)
   CoA + ergosteryl palmitoleate → pmet_r_0132_REV  (endoplasmic reticulum membrane)
   Genes: ARE1 or ARE2

334. acyl-CoA:sterol acyltransferase (palmitoleoyl-CoA:ergosterol), ER membrane (reversible) (No1) (r_0132_REVNo1)
   2.69e-08 prot_P25628 [cytoplasm] + pmet_r_0132_REV [endoplasmic reticulum membrane] → palmitoleoyl-CoA(4-) [endoplasmic reticulum membrane] + ergosterol [endoplasmic reticulum membrane]
   Genes: ARE1

335. acyl-CoA:sterol acyltransferase (palmitoleoyl-CoA:fecosterol), ER membrane (No1) (r_0133No1)
   palmitoleoyl-CoA(4-) [endoplasmic reticulum membrane] + fecosterol [endoplasmic reticulum membrane] + 2.69e-08 prot_P25628 [cytoplasm] → CoA [endoplasmic reticulum membrane] + fecosteryl palmitoleate [endoplasmic reticulum membrane]
   Genes: ARE1

336. acyl-CoA:sterol acyltransferase (palmitoleoyl-CoA:fecosterol), ER membrane (reversible) (No1) (r_0133_REVNo1)
   CoA [endoplasmic reticulum membrane] + fecosteryl palmitoleate [endoplasmic reticulum membrane] + 2.69e-08 prot_P25628 [cytoplasm] → palmitoleoyl-CoA(4-) [endoplasmic reticulum membrane] + fecosterol [endoplasmic reticulum membrane]
   Genes: ARE1

337. acyl-CoA:sterol acyltransferase (palmitoleoyl-CoA:lanosterol), ER membrane (No1) (r_0134No1)
   palmitoleoyl-CoA(4-) [endoplasmic reticulum membrane] + lanosterol [endoplasmic reticulum membrane] + 2.69e-08 prot_P25628 [cytoplasm] → CoA [endoplasmic reticulum membrane] + lanosteryl palmitoleate [endoplasmic reticulum membrane]
   Genes: ARE1

338. acyl-CoA:sterol acyltransferase (palmitoleoyl-CoA:lanosterol), ER membrane (reversible) (No1) (r_0134_REVNo1)
   CoA [endoplasmic reticulum membrane] + lanosteryl palmitoleate [endoplasmic reticulum membrane] + 2.69e-08 prot_P25628 [cytoplasm] → palmitoleoyl-CoA(4-) [endoplasmic reticulum membrane] + lanosterol [endoplasmic reticulum membrane]
   Genes: ARE1

339. diacylglycerol acyltransferase (1-16:0, 2-16:1, 3-16:1), ER membrane (arm) (arm_r_2376)
   palmitoleoyl-CoA(4-) + diglyceride (1-16:0, 2-16:1) → pmet_r_2376  (endoplasmic reticulum membrane)
   Genes: ARE1 or ARE2 or DGA1

340. diacylglycerol acyltransferase (1-16:0, 2-16:1, 3-16:1), ER membrane (No1) (r_2376No1)
   2.69e-08 prot_P25628 [cytoplasm] + pmet_r_2376 [endoplasmic reticulum membrane] → CoA [endoplasmic reticulum membrane] + triglyceride (1-16:0, 2-16:1, 3-16:1) [endoplasmic reticulum membrane]
   Genes: ARE1

341. diacylglycerol acyltransferase (1-16:0, 2-16:1, 3-16:1), ER membrane (No2) (r_2376No2)
   2.69e-08 prot_Q10269 [cytoplasm] + pmet_r_2376 [endoplasmic reticulum membrane] → CoA [endoplasmic reticulum membrane] + triglyceride (1-16:0, 2-16:1, 3-16:1) [endoplasmic reticulum membrane]
   Genes: ARE2

342. diacylglycerol acyltransferase (1-16:0, 2-16:1, 3-16:1), ER membrane (No3) (r_2376No3)
   0.00030193 prot_O74850 [cytoplasm] + pmet_r_2376 [endoplasmic reticulum membrane] → CoA [endoplasmic reticulum membrane] + triglyceride (1-16:0, 2-16:1, 3-16:1) [endoplasmic reticulum membrane]
   Genes: DGA1

343. diacylglycerol acyltransferase (1-16:0, 2-18:1, 3-16:1), ER membrane (arm) (arm_r_2377)
   palmitoleoyl-CoA(4-) + diglyceride (1-16:0, 2-18:1) → pmet_r_2377  (endoplasmic reticulum membrane)
   Genes: ARE1 or ARE2 or DGA1

344. diacylglycerol acyltransferase (1-16:0, 2-18:1, 3-16:1), ER membrane (No1) (r_2377No1)
   2.69e-08 prot_P25628 [cytoplasm] + pmet_r_2377 [endoplasmic reticulum membrane] → CoA [endoplasmic reticulum membrane] + triglyceride (1-16:0, 2-18:1, 3-16:1) [endoplasmic reticulum membrane]
   Genes: ARE1

345. diacylglycerol acyltransferase (1-16:0, 2-18:1, 3-16:1), ER membrane (No2) (r_2377No2)
   2.69e-08 prot_Q10269 [cytoplasm] + pmet_r_2377 [endoplasmic reticulum membrane] → CoA [endoplasmic reticulum membrane] + triglyceride (1-16:0, 2-18:1, 3-16:1) [endoplasmic reticulum membrane]
   Genes: ARE2

346. diacylglycerol acyltransferase (1-16:0, 2-18:1, 3-16:1), ER membrane (No3) (r_2377No3)
   0.00030193 prot_O74850 [cytoplasm] + pmet_r_2377 [endoplasmic reticulum membrane] → CoA [endoplasmic reticulum membrane] + triglyceride (1-16:0, 2-18:1, 3-16:1) [endoplasmic reticulum membrane]
   Genes: DGA1

347. diacylglycerol acyltransferase (1-16:1, 2-16:1, 3-16:1), ER membrane (arm) (arm_r_2378)
   palmitoleoyl-CoA(4-) + diglyceride (1-16:1, 2-16:1) → pmet_r_2378  (endoplasmic reticulum membrane)
   Genes: ARE1 or ARE2 or DGA1

348. diacylglycerol acyltransferase (1-16:1, 2-16:1, 3-16:1), ER membrane (No1) (r_2378No1)
   2.69e-08 prot_P25628 [cytoplasm] + pmet_r_2378 [endoplasmic reticulum membrane] → CoA [endoplasmic reticulum membrane] + triglyceride (1-16:1, 2-16:1, 3-16:1) [endoplasmic reticulum membrane]
   Genes: ARE1

349. diacylglycerol acyltransferase (1-16:1, 2-16:1, 3-16:1), ER membrane (No2) (r_2378No2)
   2.69e-08 prot_Q10269 [cytoplasm] + pmet_r_2378 [endoplasmic reticulum membrane] → CoA [endoplasmic reticulum membrane] + triglyceride (1-16:1, 2-16:1, 3-16:1) [endoplasmic reticulum membrane]
   Genes: ARE2

350. diacylglycerol acyltransferase (1-16:1, 2-16:1, 3-16:1), ER membrane (No3) (r_2378No3)
   0.00030193 prot_O74850 [cytoplasm] + pmet_r_2378 [endoplasmic reticulum membrane] → CoA [endoplasmic reticulum membrane] + triglyceride (1-16:1, 2-16:1, 3-16:1) [endoplasmic reticulum membrane]
   Genes: DGA1

351. diacylglycerol acyltransferase (1-16:1, 2-18:1, 3-16:1), ER membrane (arm) (arm_r_2379)
   palmitoleoyl-CoA(4-) + diglyceride (1-16:1, 2-18:1) → pmet_r_2379  (endoplasmic reticulum membrane)
   Genes: ARE1 or ARE2 or DGA1

352. diacylglycerol acyltransferase (1-16:1, 2-18:1, 3-16:1), ER membrane (No1) (r_2379No1)
   2.69e-08 prot_P25628 [cytoplasm] + pmet_r_2379 [endoplasmic reticulum membrane] → CoA [endoplasmic reticulum membrane] + triglyceride (1-16:1, 2-18:1, 3-16:1) [endoplasmic reticulum membrane]
   Genes: ARE1

353. diacylglycerol acyltransferase (1-16:1, 2-18:1, 3-16:1), ER membrane (No2) (r_2379No2)
   2.69e-08 prot_Q10269 [cytoplasm] + pmet_r_2379 [endoplasmic reticulum membrane] → CoA [endoplasmic reticulum membrane] + triglyceride (1-16:1, 2-18:1, 3-16:1) [endoplasmic reticulum membrane]
   Genes: ARE2

354. diacylglycerol acyltransferase (1-16:1, 2-18:1, 3-16:1), ER membrane (No3) (r_2379No3)
   0.00030193 prot_O74850 [cytoplasm] + pmet_r_2379 [endoplasmic reticulum membrane] → CoA [endoplasmic reticulum membrane] + triglyceride (1-16:1, 2-18:1, 3-16:1) [endoplasmic reticulum membrane]
   Genes: DGA1

355. diacylglycerol acyltransferase (1-18:0, 2-16:1, 3-16:1), ER membrane (arm) (arm_r_2380)
   palmitoleoyl-CoA(4-) + diglyceride (1-18:0, 2-16:1) → pmet_r_2380  (endoplasmic reticulum membrane)
   Genes: ARE1 or ARE2 or DGA1

356. diacylglycerol acyltransferase (1-18:0, 2-16:1, 3-16:1), ER membrane (No1) (r_2380No1)
   2.69e-08 prot_P25628 [cytoplasm] + pmet_r_2380 [endoplasmic reticulum membrane] → CoA [endoplasmic reticulum membrane] + triglyceride (1-18:0, 2-16:1, 3-16:1) [endoplasmic reticulum membrane]
   Genes: ARE1

357. diacylglycerol acyltransferase (1-18:0, 2-16:1, 3-16:1), ER membrane (No2) (r_2380No2)
   2.69e-08 prot_Q10269 [cytoplasm] + pmet_r_2380 [endoplasmic reticulum membrane] → CoA [endoplasmic reticulum membrane] + triglyceride (1-18:0, 2-16:1, 3-16:1) [endoplasmic reticulum membrane]
   Genes: ARE2

358. diacylglycerol acyltransferase (1-18:0, 2-16:1, 3-16:1), ER membrane (No3) (r_2380No3)
   0.00030193 prot_O74850 [cytoplasm] + pmet_r_2380 [endoplasmic reticulum membrane] → CoA [endoplasmic reticulum membrane] + triglyceride (1-18:0, 2-16:1, 3-16:1) [endoplasmic reticulum membrane]
   Genes: DGA1

359. diacylglycerol acyltransferase (1-18:0, 2-18:1, 3-16:1), ER membrane (arm) (arm_r_2381)
   palmitoleoyl-CoA(4-) + diglyceride (1-18:0, 2-18:1) → pmet_r_2381  (endoplasmic reticulum membrane)
   Genes: ARE1 or ARE2 or DGA1

360. diacylglycerol acyltransferase (1-18:0, 2-18:1, 3-16:1), ER membrane (No1) (r_2381No1)
   2.69e-08 prot_P25628 [cytoplasm] + pmet_r_2381 [endoplasmic reticulum membrane] → CoA [endoplasmic reticulum membrane] + triglyceride (1-18:0, 2-18:1, 3-16:1) [endoplasmic reticulum membrane]
   Genes: ARE1

361. diacylglycerol acyltransferase (1-18:0, 2-18:1, 3-16:1), ER membrane (No2) (r_2381No2)
   2.69e-08 prot_Q10269 [cytoplasm] + pmet_r_2381 [endoplasmic reticulum membrane] → CoA [endoplasmic reticulum membrane] + triglyceride (1-18:0, 2-18:1, 3-16:1) [endoplasmic reticulum membrane]
   Genes: ARE2

362. diacylglycerol acyltransferase (1-18:0, 2-18:1, 3-16:1), ER membrane (No3) (r_2381No3)
   0.00030193 prot_O74850 [cytoplasm] + pmet_r_2381 [endoplasmic reticulum membrane] → CoA [endoplasmic reticulum membrane] + triglyceride (1-18:0, 2-18:1, 3-16:1) [endoplasmic reticulum membrane]
   Genes: DGA1

363. diacylglycerol acyltransferase (1-18:1, 2-16:1, 3-16:1), ER membrane (arm) (arm_r_2382)
   palmitoleoyl-CoA(4-) + diglyceride (1-18:1, 2-16:1) → pmet_r_2382  (endoplasmic reticulum membrane)
   Genes: ARE1 or ARE2 or DGA1

364. diacylglycerol acyltransferase (1-18:1, 2-16:1, 3-16:1), ER membrane (No1) (r_2382No1)
   2.69e-08 prot_P25628 [cytoplasm] + pmet_r_2382 [endoplasmic reticulum membrane] → CoA [endoplasmic reticulum membrane] + triglyceride (1-18:1, 2-16:1, 3-16:1) [endoplasmic reticulum membrane]
   Genes: ARE1

365. diacylglycerol acyltransferase (1-18:1, 2-16:1, 3-16:1), ER membrane (No2) (r_2382No2)
   2.69e-08 prot_Q10269 [cytoplasm] + pmet_r_2382 [endoplasmic reticulum membrane] → CoA [endoplasmic reticulum membrane] + triglyceride (1-18:1, 2-16:1, 3-16:1) [endoplasmic reticulum membrane]
   Genes: ARE2

366. diacylglycerol acyltransferase (1-18:1, 2-16:1, 3-16:1), ER membrane (No3) (r_2382No3)
   0.00030193 prot_O74850 [cytoplasm] + pmet_r_2382 [endoplasmic reticulum membrane] → CoA [endoplasmic reticulum membrane] + triglyceride (1-18:1, 2-16:1, 3-16:1) [endoplasmic reticulum membrane]
   Genes: DGA1

367. diacylglycerol acyltransferase (1-18:1, 2-18:1, 3-16:1), ER membrane (arm) (arm_r_2383)
   palmitoleoyl-CoA(4-) + diglyceride (1-18:1, 2-18:1) → pmet_r_2383  (endoplasmic reticulum membrane)
   Genes: ARE1 or ARE2 or DGA1

368. diacylglycerol acyltransferase (1-18:1, 2-18:1, 3-16:1), ER membrane (No1) (r_2383No1)
   2.69e-08 prot_P25628 [cytoplasm] + pmet_r_2383 [endoplasmic reticulum membrane] → CoA [endoplasmic reticulum membrane] + triglyceride (1-18:1, 2-18:1, 3-16:1) [endoplasmic reticulum membrane]
   Genes: ARE1

369. diacylglycerol acyltransferase (1-18:1, 2-18:1, 3-16:1), ER membrane (No2) (r_2383No2)
   2.69e-08 prot_Q10269 [cytoplasm] + pmet_r_2383 [endoplasmic reticulum membrane] → CoA [endoplasmic reticulum membrane] + triglyceride (1-18:1, 2-18:1, 3-16:1) [endoplasmic reticulum membrane]
   Genes: ARE2

370. diacylglycerol acyltransferase (1-18:1, 2-18:1, 3-16:1), ER membrane (No3) (r_2383No3)
   0.00030193 prot_O74850 [cytoplasm] + pmet_r_2383 [endoplasmic reticulum membrane] → CoA [endoplasmic reticulum membrane] + triglyceride (1-18:1, 2-18:1, 3-16:1) [endoplasmic reticulum membrane]
   Genes: DGA1

371. acyl-CoA:sterol acyltransferase (palmitoleoyl-CoA:ergosterol), ER membrane (reversible) (No2) (r_0132_REVNo2)
   2.69e-08 prot_Q10269 [cytoplasm] + pmet_r_0132_REV [endoplasmic reticulum membrane] → palmitoleoyl-CoA(4-) [endoplasmic reticulum membrane] + ergosterol [endoplasmic reticulum membrane]
   Genes: ARE2

372. acyl-CoA:sterol acyltransferase (palmitoleoyl-CoA:ergosterol), ER membrane (No2) (r_0132No2)
   2.69e-08 prot_Q10269 [cytoplasm] + pmet_r_0132 [endoplasmic reticulum membrane] → CoA [endoplasmic reticulum membrane] + ergosteryl palmitoleate [endoplasmic reticulum membrane]
   Genes: ARE2

373. acyl-CoA:sterol acyltransferase (oleoyl-CoA:ergosterol), ER membrane (reversible) (No2) (r_0127_REVNo2)
   2.69e-08 prot_Q10269 [cytoplasm] + pmet_r_0127_REV [endoplasmic reticulum membrane] → oleoyl-CoA [endoplasmic reticulum membrane] + ergosterol [endoplasmic reticulum membrane]
   Genes: ARE2

374. acyl-CoA:sterol acyltransferase (oleoyl-CoA:ergosterol), ER membrane (No2) (r_0127No2)
   pmet_r_0127 [endoplasmic reticulum membrane] + 2.69e-08 prot_Q10269 [cytoplasm] → CoA [endoplasmic reticulum membrane] + ergosteryl oleate [endoplasmic reticulum membrane]
   Genes: ARE2